Predicted complex AASS-FARSA-FARSB
Organism: Homo sapiens
Complex Portal accession: CPX-11390

Components:
FARSB (Phenylalanine--tRNA ligase beta subunit, UniProt Q9NSD9)
AASS (Alpha-aminoadipic semialdehyde synthase, mitochondrial, UniProt Q9UDR5)
FARSA (Phenylalanine--tRNA ligase alpha subunit, UniProt Q9Y285)

hu.MAP: huMAP3_04153.1
Evidence: machine learning method evidence used in automatic assertion (ECO:0008004)